Weissella paramesenteroides W31
===============================

Carbohydrate-active enzymes of this genome, by CAZy family (locus or protein name [GenBank protein]).
Taxonomy ID: 1249
Lineage: cellular organisms; Bacteria; Bacillati; Bacillota; Bacilli; Lactobacillales; Lactobacillaceae; Weissella
Glycoside Hydrolases (GH) in 22 proteins; GlycosylTransferases (GT) in 17 proteins; Carbohydrate Esterases (CE) in 1 proteins; Carbohydrate-Binding Modules (CBM) in 8 proteins

GH1
  G9U56_03535 [WIG66065.1]
  G9U56_03520 [WIG66062.1]
  G9U56_03560 [WIG66070.1]
GH2
  G9U56_05005 [WIG66344.1]
  G9U56_01195 [WIG65639.1]
GH13
  G9U56_02420 [WIG65859.1]
  G9U56_00510 [WIG65523.1]
  G9U56_04400 [WIG66232.1]
GH25
  G9U56_03645 [WIG66087.1]
  G9U56_04680 [WIG66285.1]
GH31
  G9U56_08115 (YicI) [WIG66889.1]
GH32
  G9U56_05505 [WIG66435.1]
  G9U56_01315 [WIG65663.1]
GH36
  G9U56_05315 [WIG66399.1]
  G9U56_04140 [WIG66183.1]
GH43
  G9U56_09535 [WIG67143.1]
GH65
  G9U56_05480 [WIG66430.1]
GH73
  G9U56_07095 [WIG67301.1]
GH127
  G9U56_01815 [WIG65756.1]
GH146
  G9U56_08590 [WIG66978.1]
GH170
  G9U56_03545 [WIG66067.1]
GHnc
  G9U56_04190 (fragment) [WIG66193.1]
GT2
  G9U56_09550 [WIG67146.1]
  G9U56_03695 [WIG66096.1]
  G9U56_03700 [WIG66097.1]
  G9U56_03490 [WIG66056.1]
GT4
  G9U56_01010 [WIG65612.1]
  G9U56_01340 [WIG65668.1]
  G9U56_02530 [WIG65880.1]
  G9U56_02535 [WIG65881.1]
  G9U56_05420 [WIG66420.1]
  G9U56_01005 [WIG65611.1]
  G9U56_03455 [WIG66049.1]
GT28
  G9U56_06875 (MurG) [WIG66676.1]
GT51
  G9U56_03260 [WIG66010.1]
  G9U56_04535 [WIG66258.1]
GT111
  G9U56_03670 [WIG66092.1]
GT119
  G9U56_01940 [WIG65779.1]
  G9U56_05580 [WIG67286.1]
CE9
  G9U56_01970 (NagA) [WIG65784.1]
CBM50
  G9U56_00585 [WIG65537.1]
  G9U56_07640 [WIG66798.1]
  G9U56_03435 [WIG66045.1]
  G9U56_03355 [WIG66029.1]
  G9U56_06615 [WIG66625.1]
  G9U56_07050 [WIG66707.1]
  G9U56_04740 [WIG66295.1]
CBM50+CBM50
  G9U56_07765 [WIG66822.1]